Organism: Gordonia asplenii. Proteins placed by automatic annotation (unreviewed entries).

Sub-pathway: 5-aminolevulinate from L-glutamyl-tRNA(Glu)
Step 1 of 2: glutamyl-tRNA reductase (EC 1.2.1.70). Genes: hemA (HH308_22055, A0A848L5S5)
  (S)-4-amino-5-oxopentanoate + tRNA(Glu) + NADP(+) = L-glutamyl-tRNA(Glu) + NADPH + H(+) [RHEA:12344]
Step 2 of 2: glutamate-1-semialdehyde 2,1-aminomutase (EC 5.4.3.8). Genes: hemL (HH308_22105, A0A848L5T6)
  (S)-4-amino-5-oxopentanoate = 5-aminolevulinate [RHEA:14265]

Sub-pathway: coproporphyrinogen-III from 5-aminolevulinate
Step 1 of 4: porphobilinogen synthase (EC 4.2.1.24). Genes: hemB (HH308_22070, A0A848KYU7)
  2 5-aminolevulinate = porphobilinogen + 2 H2O + H(+) [RHEA:24064]
Step 4 of 4: uroporphyrinogen decarboxylase (EC 4.1.1.37). Genes: hemE (HH308_01920, A0A848KNV3)
  uroporphyrinogen III + 4 H(+) = coproporphyrinogen III + 4 CO2 [RHEA:19865]

Pathway: protoporphyrin-IX biosynthesis (porphyrin-containing compound metabolism) in Gordonia asplenii.
